Target: Tcn2
Organism: Mus musculus (translated from human by orthology)
Identifier: O88968
Protein name: Transcobalamin-2

Regulation collected from pathway and interaction resources:
Sp1 induces transcription of Tcn2 [DoRothEA-A, ExTRI, GEREDB, HTRI, HTRIdb, RegNetwork, TRED, TRRUST, DoRothEA confidence A; PMID 9632663, 9774437]
Sp3 (Transcription factor Sp3) induces transcription of Tcn2 [DoRothEA-A, ExTRI, GEREDB, HTRI, HTRIdb, TRRUST, DoRothEA confidence A; PMID 9632663, 9774437]
Usf1 (Upstream stimulatory factor 1) induces transcription of Tcn2 [DoRothEA-A, ENCODE-proximal, HOCOMOCO, HTRI, HTRIdb, RegNetwork, TRED, TRRUST, DoRothEA confidence A; PMID 9774437]
Usf2 (Upstream stimulatory factor 2) induces transcription of Tcn2 [DoRothEA-A, HTRI, HTRIdb, RegNetwork, TRED, TRRUST, DoRothEA confidence A; PMID 9774437]
Transcription factors without a cited paper, each regulates transcription of Tcn2: Myb [JASPAR, RegNetwork, TRED, DoRothEA confidence C]
Binding partners, no direction known: Cd320 [HINT, IntAct, KEGG; PMID 27411955, 35218573]